Phospholipid metabolism in Photorhabdus aegyptia

Class: Lipid metabolism. Proteins placed by automatic annotation (unreviewed entries).

Member: acyl phosphate:glycerol-3-phosphate acyltransferase (EC 2.3.1.275). Genes: plsY (BA1DRAFT_01979, A0A022PH52)
  an acyl phosphate + sn-glycerol 3-phosphate = a 1-acyl-sn-glycero-3-phosphate + phosphate [RHEA:34075]
Member: phosphate acyltransferase (EC 2.3.1.274). Genes: plsX (BA1DRAFT_03837, A0A022PBV6)
  a fatty acyl-[ACP] + phosphate = an acyl phosphate + holo-[ACP] [RHEA:42292]
